One subsystem of Gut microbiome atlas model msp_0965, a genome-scale metabolic model of unclassified Oscillibacter (metagenomic species pangenome msp_0965): 6 reactions.
The model file names no subsystems; reactions are grouped by the subsystem or pathway that their identifiers have in BiGG, VMH, KEGG or MetaCyc, so a group may be only a fragment of its pathway.

- NAD + Xylose <=> NADH + H+ + D-Xylonolactone in the cytosol. D-xylose:NAD+ 1-oxidoreductase (EC 1.1.1.175, 1.1.1.121), no gene assigned.
- NADP + Xylose <=> NADPH + H+ + D-Xylonolactone in the cytosol. D-xylose:NADP+ 1-oxidoreductase (EC 1.1.1.179), no gene assigned.
- Xylose <=> D-Lyxulose in the cytosol. D-Xylose ketol-isomerase (EC 5.3.1.5), no gene assigned.
- NADH + H+ + 2,5-Diketo-3-deoxy-D-gluconate => NAD + 2-keto-3-deoxygluconate in the cytosol. 2-Dehydro-3-deoxy-D-gluconate:NAD+ 5-oxidoreductase (EC 1.1.1.125, 1.1.1.127), no gene assigned.
- L-Arabinose <=> L-Ribulose in the cytosol. L-Arabinose ketol-isomerase (EC 5.3.1.4), no gene assigned.
- D-Mannonate => H2O + 2-keto-3-deoxygluconate in the cytosol. D-mannonate hydro-lyase (EC 4.2.1.8), no gene assigned.

Subsystem: Pentose and glucuronate interconversions